MapMan bin: Protein translocation > chloroplast > thylakoid membrane Sec1 translocation system
Species: Erigeron canadensis
Database: MapMan bin assignment (PLAZA 5.0)
Identifier: 23.1.5
Parent bin: Protein translocation > chloroplast
Child terms with annotated genes: Protein translocation > chloroplast > thylakoid membrane Sec1 translocation system > component SecA1 (1); Protein translocation > chloroplast > thylakoid membrane Sec1 translocation system > component SecY1 (1); Protein translocation > chloroplast > thylakoid membrane Sec1 translocation system > component SecE1 (1)

Protein translocation > chloroplast > thylakoid membrane Sec1 translocation system > component SecA1 (1):
ECA247G3754

Protein translocation > chloroplast > thylakoid membrane Sec1 translocation system > component SecY1 (1):
ECA236G0175

Protein translocation > chloroplast > thylakoid membrane Sec1 translocation system > component SecE1 (1):
- ECA247G1832
